A KEGG organism pathway
Organism: Camponotus floridanus (Florida carpenter ant) (Eukaryotes > Animals > Insects > Hymenoptera)
Projected from a reference pathway through KEGG orthologs, so not all of it need apply to this organism.

Genes
* 105248420: retinal-specific ATP-binding cassette transporter [K05643]
* ldd (105256712): uncharacterized protein LOC105256712 isoform X1 [K05647]
* 105249822: ATP-binding cassette sub-family A member 5 isoform X1 [K05648]
* 105250052: ATP-binding cassette sub-family B member 8, mitochondrial [K05655]
* 105250871: ATP-binding cassette sub-family B member 10, mitochondrial [K05657]
* Mdr49 (105256714): multidrug resistance protein homolog 49 isoform X1 [K05658; EC 7.6.2.2]
* Hmt-1 (105252622): ATP-binding cassette sub-family B member 6, mitochondrial isoform X1 [K05661]
* ABCB7 (105254679): ATP-binding cassette sub-family B member 7, mitochondrial isoform X1 [K05662]
* MRP (105256288): multidrug resistance-associated protein 1 isoform X1 [K05665; EC 7.6.2.3]
* 105249966: probable multidrug resistance-associated protein lethal(2)03659 [K05673]
* 105251729: probable multidrug resistance-associated protein lethal(2)03659 [K05673]
* 105252477: multidrug resistance-associated protein 4 [K05673]
* 105253188: multidrug resistance-associated protein 4-like isoform X1 [K05673]
* 105253190: multidrug resistance-associated protein 4 [K05673]
* 105253191: multidrug resistance-associated protein 4 [K05673]
* 105253612: multidrug resistance-associated protein 5-like isoform X1 [K05668]
* 105258019: multidrug resistance-associated protein 7 [K05674]
* Sur (105251078): ATP-binding cassette sub-family C member Sur isoform X1 [K05033]
* ABCD (105251199): ATP-binding cassette sub-family D member 1 [K05676; EC 7.6.2.4]
* Pmp70 (105253225): ATP-binding cassette sub-family D member 3 [K05677; EC 7.6.2.4]
* Atet (105248840): ATP-binding cassette sub-family G member 4 [K05679]
* 105248841: ATP-binding cassette sub-family G member 4 isoform X1 [K05679]
* 105248845: ATP-binding cassette sub-family G member 1 [K05679]
* 105250295: ATP-binding cassette sub-family G member 1 [K05679]
* 105259590: ATP-binding cassette sub-family G member 4 isoform X1 [K05679]
* 105259587: ATP-binding cassette sub-family G member 4 [K05680]
* 105259588: ATP-binding cassette sub-family G member 1 [K05680]
* E23 (105257044): ABC transporter G family member 9 [K05681]
* 105247942: ATP-binding cassette sub-family G member 5 [K05683]
* 105247941: ATP-binding cassette sub-family G member 8 isoform X1 [K05684]

This pathway is ABC transporters - Camponotus floridanus (Florida carpenter ant).
KEGG pathway cfo02010
Class: Environmental Information Processing > Membrane transport
